Thymidylate biosynthesis in Lacinutrix 5H-3-7-4

Genome GCF_000211855.2 (Bacteroidota); 2 of 7 orthologous groups present.

- Dut, dUTP pyrophosphatase (dUTPase) (COG0756; EC 3.6.1.23): LACAL_RS05425 (WP_013869704.1, 144 aa)
- ThyA, Thymidylate synthase (COG0207; EC 2.1.1.45): LACAL_RS07445 (WP_013870109.1, 274 aa)
Not found in this genome: NrdD (COG1328), Dcd (COG0717), Dut2 (COG4508), ThyX (COG1351), Tmk (COG0125)
